# Pinene, camphor and geraniol degradation - Paenalkalicoccus suaedae
KEGG pathway psua00907
Organism: Paenalkalicoccus suaedae (Prokaryotes > Bacteria > Bacilli > Paenalkalicoccus)
The steps and any description are KEGG's general ones. This genome's genes are matched to them by orthology.
Class: Metabolism > Metabolism of terpenoids and polyketides

Reactions
  3-Hydroxy-3-(4-methylpent-3-en-1-yl)glutaryl-CoA => 7-Methyl-3-oxo-6-octenoyl-CoA. 3-Hydroxy-3-(4-methylpent-3-en-1-yl)glutaryl-CoA <=> 7-Methyl-3-oxo-6-octenoyl-CoA + Acetate (R08090, EC 4.1.3.4). Catalysed by hydroxymethylglutaryl-CoA lyase: FLK61_28720.
  7-Methyl-3-oxo-6-octenoyl-CoA => 5-Methylhex-4-enoyl-CoA. 7-Methyl-3-oxo-6-octenoyl-CoA + CoA <=> 5-Methylhex-4-enoyl-CoA + Acetyl-CoA (R08091, EC 2.3.1.16). Catalysed by acetyl-CoA acyltransferase: FLK61_36885.
  5-Methyl-3-oxo-4-hexenoyl-CoA => 3-Methylcrotonyl-CoA. 5-Methyl-3-oxo-4-hexenoyl-CoA + CoA <=> 3-Methylcrotonyl-CoA + Acetyl-CoA (R08095, EC 2.3.1.16). Catalysed by acetyl-CoA acyltransferase: FLK61_36885.
